Pyruvate fermentation in Anaerobutyricum hallii

Class: Fermentation. Proteins placed by automatic annotation (unreviewed entries).

Sub-pathway: formate from pyruvate
Step 1 of 1: formate C-acetyltransferase (EC 2.3.1.54). Genes: pflB (DW833_01450, A0A174A379), EHLA_2966 (A0A285Q0J0)
  formate + acetyl-CoA = pyruvate + CoA [RHEA:11844]
